EMBL GEMs Roseivivax halodurans JCM 10272: Transport
Organism: Roseivivax halodurans JCM 10272
60 reactions and 62 genes.
The model file names no subsystems; reactions are grouped by the subsystem or pathway that their identifiers have in BiGG, VMH, KEGG or MetaCyc, so a group may be only a fragment of its pathway.

1. 2 Phosphoglycolate transport inout via proton symport (2PGLYCt6)
   H+ [extracellular space] + 2-Phosphoglycolate [extracellular space] <-> 2-Phosphoglycolate [cytosol] + H+ [cytosol]

2. 3  AMP transport inout via proton symport (3AMPt6)
   3'-AMP [extracellular space] + H+ [extracellular space] <-> H+ [cytosol] + 3'-AMP [cytosol]

3. 3  CMP transport in via proton symport (3CMPt6)
   3'-cmp [extracellular space] + H+ [extracellular space] <-> H+ [cytosol] + 3'-cmp [cytosol]

4. Guanosine 3  phsophate transport inout via proton symport (3GMPt6)
   3'-GMP [extracellular space] + H+ [extracellular space] <-> H+ [cytosol] + 3'-GMP [cytosol]

5. 3  UMP transport in via proton symport (3UMPt6)
   3'-UMP [extracellular space] + H+ [extracellular space] <-> H+ [cytosol] + 3'-UMP [cytosol]

6. L-alanine transport via ABC system (ALAabc)
   ATP [cytosol] + H2O [cytosol] + L-Alanine [extracellular space] -> ADP [cytosol] + L-Alanine [cytosol] + H+ [cytosol] + Phosphate [cytosol]
   Genes: WP_037258317.1 and WP_037259952.1 and WP_037264755.1 and WP_037266543.1 and WP_037266549.1

7. L-arabinose transport via ABC system (ARBabc), EC 3.6.3.17
   ATP [cytosol] + H2O [cytosol] + L-Arabinose [extracellular space] -> ADP [cytosol] + L-Arabinose [cytosol] + H+ [cytosol] + Phosphate [cytosol]
   Genes: WP_037261519.1 and WP_037263094.1 and WP_051489454.1

8. L-arabinose transport via proton symport (ARBt2r)
   L-Arabinose [extracellular space] + H+ [extracellular space] <-> L-Arabinose [cytosol] + H+ [cytosol]
   Genes: WP_037257467.1

9. L asparagine reversible transport via proton symport (ASNt2r)
   L-Asparagine [extracellular space] + H+ [extracellular space] <-> L-Asparagine [cytosol] + H+ [cytosol]

10. Cadminum transport out via antiport (CD2t4)
   Cadmium [cytosol] + H+ [extracellular space] + Potassium [extracellular space] -> H+ [cytosol] + Potassium [cytosol] + Cadmium [extracellular space]
   Genes: WP_037263439.1

11. Choline transport via ABC system (CHLabc)
   ATP [cytosol] + H2O [cytosol] + Choline [extracellular space] -> ADP [cytosol] + Choline [cytosol] + H+ [cytosol] + Phosphate [cytosol]
   Genes: WP_037263356.1 and WP_037263358.1 and WP_037263359.1 and WP_037263360.1

12. Choline sulfate transport in via ABC system (CHOLSabc_1)
   ATP [cytosol] + H2O [cytosol] + Choline sulfate [extracellular space] -> ADP [cytosol] + H+ [cytosol] + Phosphate [cytosol] + Choline sulfate [cytosol]

13. Citrate transport in via Ni complex (CITt12)
   Citrate [extracellular space] + H+ [extracellular space] + Nickel [extracellular space] -> Citrate [cytosol] + H+ [cytosol] + Nickel [cytosol]

14. Cobalt (Co+2) transport via diffusion (extracellular to cytoplasm) (COBALTt5)
   Co2+ [cytosol] <-> Co2+ [extracellular space]
   Genes: WP_037259707.1

15. Copper export via ATPase (Cut1), EC 3.6.3.4
   ATP [cytosol] + Cu2+ [cytosol] + H2O [cytosol] -> ADP [cytosol] + H+ [cytosol] + Phosphate [cytosol] + Cu2+ [extracellular space]
   Genes: WP_037264174.1

16. Diacetyl transport out via proton antiport (DACTt3)
   H+ [extracellular space] + Diacetyl [cytosol] -> H+ [cytosol] + Diacetyl [extracellular space]

17. D-alanine transport via proton symport (DALAt2r)
   D-Alanine [extracellular space] + H+ [extracellular space] <-> D-Alanine [cytosol] + H+ [cytosol]
   Genes: WP_037264120.1 or WP_051489179.1

18. Dodecanoate transport via proton symport (DDCAt2pp)
   Dodecanoate (n-C12:0) [periplasm] + H+ [periplasm] -> Dodecanoate (n-C12:0) [cytosol] + H+ [cytosol]
   Genes: WP_084782300.1

19. Dextrin transport in via proton symport (DEXTRINt2)
   H+ [extracellular space] + Dextrin [extracellular space] -> H+ [cytosol] + Dextrin [cytosol]

20. D-serine transport via proton symport (DSERt2)
   H+ [extracellular space] + D-Serine [extracellular space] <-> H+ [cytosol] + D-Serine [cytosol]
   Genes: WP_037264120.1

21. 1-deoxy-d-xyluose transport (DXYLUDtex)
   1-deoxy-D-xylulose [extracellular space] <-> 1-deoxy-D-xylulose [periplasm]

22. Iron  III  dicitrate transport via ABC system (FEDCabc)
   ATP [cytosol] + H2O [cytosol] + 2 Citrate [extracellular space] + Fe3+ [extracellular space] -> ADP [cytosol] + 2 Citrate [cytosol] + Fe3+ [cytosol] + H+ [cytosol] + Phosphate [cytosol]
   Genes: WP_037265216.1 and WP_037265218.1 and WP_037265220.1

23. D-fructose transport via PEP:Pyr PTS (FRUpts)
   Phosphoenolpyruvate [cytosol] + D-Fructose [extracellular space] -> D-Fructose 1-phosphate [cytosol] + Pyruvate [cytosol]
   Genes: WP_037260035.1

24. Glucose 1 phosphate transport via phosphate antiport (G1Pt6_2)
   2 Phosphate [cytosol] + D-Glucose 1-phosphate [extracellular space] -> D-Glucose 1-phosphate [cytosol] + 2 Phosphate [extracellular space]

25. D-galactonate transport via proton symport, reversible (GALCTNt2r)
   D-Galactonate [extracellular space] + H+ [extracellular space] <-> D-Galactonate [cytosol] + H+ [cytosol]

26. D-glucose transport via ABC system (GLCabc), EC 3.6.3.17
   ATP [cytosol] + H2O [cytosol] + D-Glucose [extracellular space] -> ADP [cytosol] + D-Glucose [cytosol] + H+ [cytosol] + Phosphate [cytosol]
   Genes: WP_037257926.1 and WP_037263089.1 and WP_037263094.1

27. Glycine transport via ABC system (GLYabcpp)
   ATP [cytosol] + H2O [cytosol] + Glycine [periplasm] -> ADP [cytosol] + Glycine [cytosol] + H+ [cytosol] + Phosphate [cytosol]
   Genes: (WP_037261089.1 and WP_037261091.1 and WP_037261092.1 and WP_051489379.1) or (WP_037259650.1 and WP_037259652.1 and WP_037259653.1 and WP_037259952.1 and WP_084782189.1)

28. Glycine betaine transport via ABC system (GLYBabc)
   ATP [cytosol] + H2O [cytosol] + Glycine betaine [extracellular space] -> ADP [cytosol] + Glycine betaine [cytosol] + H+ [cytosol] + Phosphate [cytosol]
   Genes: WP_037263356.1 and WP_037263358.1 and WP_037263359.1 and WP_037263360.1

29. Glycine betaine transport via proton symport, reversible (GLYBt2r)
   Glycine betaine [extracellular space] + H+ [extracellular space] <-> Glycine betaine [cytosol] + H+ [cytosol]
   Genes: WP_037263613.1 or WP_051489380.1

30. Glycogen transport in (GLYCOGENt)
   Glycogen [extracellular space] -> Glycogen [cytosol]

31. Hexadecanoate transport via proton symport (HDCAt2pp)
   H+ [periplasm] + Hexadecanoate (n-C16:0) [periplasm] -> H+ [cytosol] + Hexadecanoate (n-C16:0) [cytosol]
   Genes: WP_037263571.1

32. Hexanesulfonate transport via ABC system (HEXSabc)
   ATP [cytosol] + H2O [cytosol] + Hexanesulfonate [extracellular space] -> ADP [cytosol] + H+ [cytosol] + Phosphate [cytosol] + Hexanesulfonate [cytosol]

33. L-isoleucine transport via ABC system (ILEabc)
   ATP [cytosol] + H2O [cytosol] + L-Isoleucine [extracellular space] -> ADP [cytosol] + H+ [cytosol] + L-Isoleucine [cytosol] + Phosphate [cytosol]
   Genes: WP_037258317.1 and WP_037259952.1 and WP_037264755.1 and WP_037266543.1 and WP_037266549.1

34. Potassium ABC transporter (Kabc), EC 3.6.3.12
   ATP [cytosol] + H2O [cytosol] + Potassium [extracellular space] -> ADP [cytosol] + H+ [cytosol] + Potassium [cytosol] + Phosphate [cytosol]
   Genes: WP_037262873.1 and WP_037262875.1 and WP_037262958.1

35. L-leucine transport via ABC system (LEUabc)
   ATP [cytosol] + H2O [cytosol] + L-Leucine [extracellular space] -> ADP [cytosol] + H+ [cytosol] + L-Leucine [cytosol] + Phosphate [cytosol]
   Genes: WP_037258317.1 and WP_037259952.1 and WP_037264755.1 and WP_037266543.1 and WP_037266549.1

36. L lysine transport out via proton antiport reversible (LYSt3r)
   L-Lysine [cytosol] + H+ [extracellular space] -> H+ [cytosol] + L-Lysine [extracellular space]
   Genes: WP_084782287.1

37. D malate transport in via proton symport (MAL_Dt2)
   H+ [extracellular space] + D-Malate [extracellular space] -> H+ [cytosol] + D-Malate [cytosol]

38. Maltose transport via ABC system (MALTabc), EC 3.6.3.19
   ATP [cytosol] + H2O [cytosol] + Maltose [extracellular space] -> ADP [cytosol] + H+ [cytosol] + Maltose [cytosol] + Phosphate [cytosol]
   Genes: WP_037257926.1 and WP_037263089.1 and WP_037263094.1

39. MALTHPabc
   ATP [cytosol] + H2O [cytosol] + Maltoheptaose [extracellular space] -> ADP [cytosol] + H+ [cytosol] + Maltoheptaose [cytosol] + Phosphate [cytosol]
   Genes: WP_037257926.1 and WP_037263089.1 and WP_037263094.1

40. Magnesium transport in/out via permease (no H+) (MGt5)
   Magnesium [extracellular space] -> Magnesium [cytosol]
   Genes: WP_037259707.1 or WP_037261532.1

41. Ammonia ireversible transport (periplasm) (NH4tpp_1)
   H+ [periplasm] + Ammonium [periplasm] -> H+ [cytosol] + Ammonium [cytosol]
   Genes: WP_037264224.1

42. O-antigen unit (O5) translocase (OAO5t3pp)
   H+ [periplasm] + Undecaprenyl diphosphate galactose-rhamnose-mannose-abequose-acetyl [cytosol] -> H+ [cytosol] + Undecaprenyl diphosphate galactose-rhamnose-mannose-abequose-acetyl [periplasm]

43. O-antigen unit (O5) translocase (OAO5t3ex)
   Undecaprenyl diphosphate galactose-rhamnose-mannose-abequose-acetyl [periplasm] -> Undecaprenyl diphosphate galactose-rhamnose-mannose-abequose-acetyl [extracellular space]

44. Pdima translocase (PDIMAT)
   Phthiocerol dimycocerosate A (Mtb) [cytosol] -> Phthiocerol dimycocerosate A (Mtb) [extracellular space]

45. Phosphate transport via ABC system (PIabc), EC 3.6.3.27
   ATP [cytosol] + H2O [cytosol] + Phosphate [extracellular space] -> ADP [cytosol] + H+ [cytosol] + 2 Phosphate [cytosol]
   Genes: WP_037262811.1

46. Putrescine transport via ABC system (PTRCabc), EC 3.6.3.31
   ATP [cytosol] + H2O [cytosol] + Putrescine [extracellular space] -> ADP [cytosol] + H+ [cytosol] + Phosphate [cytosol] + Putrescine [cytosol]
   Genes: WP_037261675.1 and WP_037261677.1 and WP_037261679.1 and WP_037261681.1

47. Agmatine/putrescine antiporter (periplasm) (AGMPTRCtpp)
   Putrescine [cytosol] + Agmatine [periplasm] <-> Agmatine [cytosol] + Putrescine [periplasm]
   Genes: WP_037264244.1

48. D-ribose transport via ABC system (RIBabc), EC 3.6.3.17
   ATP [cytosol] + H2O [cytosol] + D-Ribose [extracellular space] -> ADP [cytosol] + H+ [cytosol] + Phosphate [cytosol] + D-Ribose [cytosol]
   Genes: (WP_037257926.1 and WP_037263089.1 and WP_037263094.1) or (WP_037256990.1 and WP_037256993.1 and WP_037256995.1 and WP_037256997.1)

49. L-serine transport via ABC system (periplasm) (SERabcpp)
   ATP [cytosol] + H2O [cytosol] + L-Serine [periplasm] -> ADP [cytosol] + H+ [cytosol] + Phosphate [cytosol] + L-Serine [cytosol]
   Genes: WP_037259650.1 and WP_037259652.1 and WP_037259653.1 and WP_037259952.1 and WP_084782189.1

50. Sulfate transport in via proton symport (SO4t2)
   H+ [extracellular space] + Sulfate [extracellular space] -> H+ [cytosol] + Sulfate [cytosol]
   Genes: WP_037258535.1 or WP_037259757.1 or WP_037264432.1

51. Sulfate transport via ABC system (SULabc), EC 3.6.3.25
   ATP [cytosol] + H2O [cytosol] + Sulfate [extracellular space] -> ADP [cytosol] + H+ [cytosol] + Phosphate [cytosol] + Sulfate [cytosol]
   Genes: WP_037259757.1

52. Thiamine transport via ABC system (THMabc)
   ATP [cytosol] + H2O [cytosol] + Thiamin [extracellular space] -> ADP [cytosol] + H+ [cytosol] + Phosphate [cytosol] + Thiamin [cytosol]
   Genes: WP_037260793.1 and WP_037260794.1 and WP_037260796.1

53. Trehalose  transport via ABC system (TREabc)
   ATP [cytosol] + H2O [cytosol] + Trehalose [extracellular space] -> ADP [cytosol] + H+ [cytosol] + Phosphate [cytosol] + Trehalose [cytosol]
   Genes: WP_037257926.1 and WP_037263089.1 and WP_037263094.1

54. Trehalose transport via PEP:Pyr PTS (TREpts), EC 2.7.1.69
   Phosphoenolpyruvate [cytosol] + Trehalose [extracellular space] -> Pyruvate [cytosol] + Alpha,alpha'-Trehalose 6-phosphate [cytosol]

55. Thiosulfate transport via ABC system (TSULabc), EC 3.6.3.25
   ATP [cytosol] + H2O [cytosol] + Thiosulfate [extracellular space] -> ADP [cytosol] + H+ [cytosol] + Phosphate [cytosol] + Thiosulfate [cytosol]
   Genes: WP_037259757.1

56. Tetradecanoate transport via proton symport (TTDCAt2pp)
   H+ [periplasm] + Tetradecanoate (n-C14:0) [periplasm] -> H+ [cytosol] + Tetradecanoate (n-C14:0) [cytosol]
   Genes: WP_084782300.1

57. L-valine transport via ABC system (VALabc)
   ATP [cytosol] + H2O [cytosol] + L-Valine [extracellular space] -> ADP [cytosol] + H+ [cytosol] + Phosphate [cytosol] + L-Valine [cytosol]
   Genes: WP_037258317.1 and WP_037259952.1 and WP_037264755.1 and WP_037266543.1 and WP_037266549.1

58. Xanthine transport in via proton symport (XANt2)
   H+ [extracellular space] + Xanthine [extracellular space] -> H+ [cytosol] + Xanthine [cytosol]
   Genes: WP_037264175.1

59. D-xylose transport via ABC system (XYLabc)
   ATP [cytosol] + H2O [cytosol] + D-Xylose [extracellular space] -> ADP [cytosol] + H+ [cytosol] + Phosphate [cytosol] + D-Xylose [cytosol]
   Genes: (WP_037257096.1 and WP_037263519.1 and WP_037263521.1) or (WP_037257926.1 and WP_037263089.1 and WP_037263094.1)

60. Zinc transport out via antiport (ZN2t4)
   Zinc [cytosol] + H+ [extracellular space] + Potassium [extracellular space] -> H+ [cytosol] + Potassium [cytosol] + Zinc [extracellular space]
   Genes: WP_037263439.1